Glycine and Serine Metabolism in Desulfobacterium vacuolatum DSM 3385
Subsystem of EMBL GEMs Desulfobacterium vacuolatum DSM 3385, a genome-scale metabolic model of Desulfobacterium vacuolatum DSM 3385. It holds 10 reactions and 10 genes.
The model file names no subsystems; reactions are grouped by the subsystem or pathway that their identifiers have in BiGG, VMH, KEGG or MetaCyc, so a group may be only a fragment of its pathway.

- Nicotinamide adenine dinucleotide phosphate + D-Serine <-> 2-Aminomalonate semialdehyde + H+ + Nicotinamide adenine dinucleotide phosphate - reduced in the cytosol. D-serine dehydrogenase, no gene assigned.
- Nicotinamide adenine dinucleotide phosphate + L-Serine <-> 2-Aminomalonate semialdehyde + H+ + Nicotinamide adenine dinucleotide phosphate - reduced in the cytosol. L-serine dehydrogenase (EC 1.1.1.276), no gene assigned.
- ATP + (R)-Glycerate -> D-Glycerate 2-phosphate + ADP + H+ in the cytosol. Glycerate kinase (EC 2.7.1.31), encoded by WP_084068233.1.
- 3-Phospho-D-glycerate + Nicotinamide adenine dinucleotide -> 3-Phosphohydroxypyruvate + H+ + Nicotinamide adenine dinucleotide - reduced in the cytosol. Phosphoglycerate dehydrogenase (EC 1.1.1.95), encoded by WP_084066716.1.
- 3-Phosphohydroxypyruvate + L-Glutamate -> 2-Oxoglutarate + O-Phospho-L-serine in the cytosol. Phosphoserine transaminase (EC 2.6.1.52), encoded by WP_084066717.1.
- H2O + O-Phospho-L-serine -> Phosphate + L-Serine in the cytosol. Phosphoserine phosphatase (L-serine) (EC 3.1.3.3), encoded by WP_084067478.1 or WP_084072036.1.
- L-Serine + 5,6,7,8-Tetrahydrofolate <-> Glycine + H2O + 5,10-Methylenetetrahydrofolate in the cytosol. Glycine hydroxymethyltransferase, reversible (EC 2.1.2.1), encoded by WP_084069283.1.
- Acetyl-CoA + Glycine <-> L-2-Amino-3-oxobutanoate + Coenzyme A in the cytosol. Glycine C-acetyltransferase (EC 2.3.1.37), encoded by WP_084070818.1 or WP_084070954.1.
- L-Serine -> Ammonium + Pyruvate in the cytosol. L-serine deaminase (EC 4.3.1.19), encoded by WP_084067426.1.
- Nicotinamide adenine dinucleotide + L-Threonine -> L-2-Amino-3-oxobutanoate + H+ + Nicotinamide adenine dinucleotide - reduced in the cytosol. L-threonine dehydrogenase (EC 1.1.1.103), encoded by WP_084070957.1.

Genes: WP_084069283.1, WP_084070818.1, WP_084070954.1, WP_084068233.1, WP_084066716.1, WP_084066717.1, WP_084067478.1, WP_084072036.1, WP_084067426.1, WP_084070957.1